# GRB2-associated-binding protein 2 (GRB2-associated-binding protein 1, GAB1, UniProt A6QLU3)

Organism: Bos taurus

## Function
Adapter protein that plays a role in intracellular signaling cascades triggered by activated receptor-type kinases. Plays a role in FGFR1 signaling. Probably involved in signaling by the epidermal growth factor receptor (EGFR) and the insulin receptor (INSR) (By similarity).

## Reactions it takes part in
High affinity immunoglobulin epsilon receptor + Tyrosine-protein kinase SYK => GRB2-associated-binding protein 2 + 1-phosphatidylinositol 4,5-bisphosphate phosphodiesterase gamma-1 + Phosphatidylinositol 3-kinase + Lymphocyte cytosolic protein 2 + Guanine nucleotide exchange factor VAV3 + Linker for activation of T-cells family member 1
Tyrosine-protein kinase Fyn => GRB2-associated-binding protein 2
GRB2-associated-binding protein 2 => Phosphatidylinositol 3-kinase